Regulon: LOC101500181 targets
Species: Cicer arietinum
Database: PlantRegMap
Product: transcription factor MYB75-like
Method: promoter motif matches that lie in conserved elements or pass the FunTFBS conservation filter

Targets with a functional binding site (FunTFBS) (3):
LOC101493737, LOC105852237, RS3A

Targets with a motif in a conserved element (25):
LOC101492565, LOC101505232, LOC101495187, psbT, LOC101503299, LOC101500721, LOC101497210, LOC101495697, LOC101496472, LOC101506895, LOC101501385, LOC101494583, LOC101513310, LOC101509987, LOC101508680, LOC101502980, LOC101497764, LOC101500387, LOC101500442, LOC101496311, LOC101514420, LOC101508751, LOC101504074, LOC101499854, LOC101492078
